A KEGG organism pathway
Organism: Clostridium felsineum DSM 794 (Prokaryotes > Bacteria > Clostridia > Clostridium)
The steps and any description are KEGG's general ones. This genome's genes are matched to them by orthology.

[Reaction sequence 1 (genes listed for only part of it)]
Step 1: Ascorbate => L-Ascorbate 6-phosphate. Protein N(pi)-phospho-L-histidine + Ascorbate <=> Protein histidine + L-Ascorbate 6-phosphate (R07671, EC 2.7.1.194). Catalysed by ascorbate PTS system EIIA or EIIAB component: ulaC (CLFE_041440); ascorbate PTS system EIIB component: ulaB (CLFE_041420); ascorbate PTS system EIIC component: ulaA (CLFE_041430).
Step 2: L-Ascorbate 6-phosphate => 3-Dehydro-L-gulonate 6-phosphate. L-Ascorbate 6-phosphate + H2O <=> 3-Dehydro-L-gulonate 6-phosphate (R07677, EC 3.1.1.-). Catalysed by L-ascorbate 6-phosphate lactonase: ulaG (CLFE_041520).
Step 3: 3-Dehydro-L-gulonate 6-phosphate => L-Xylulose 5-phosphate. Reaction R07125. No gene is listed for this step.
Step 4: L-Xylulose 5-phosphate => L-Ribulose 5-phosphate. L-Ribulose 5-phosphate <=> L-Xylulose 5-phosphate (R03244, EC 5.1.3.22). Catalysed by L-ribulose-5-phosphate 3-epimerase: ulaE (CLFE_041500).
Step 5: L-Ribulose 5-phosphate <=> D-Xylulose 5-phosphate (R05850, EC 5.1.3.4). Catalysed by L-ribulose-5-phosphate 4-epimerase: araD (CLFE_019020), ulaF (CLFE_041490).

Name of this pathway: Ascorbate and aldarate metabolism - Clostridium felsineum DSM 794
KEGG pathway cfb00053
Class: Metabolism > Carbohydrate metabolism
